GDP-L-fucose biosynthesis via de novo pathway in Candidatus Electronema aureum

Class: Nucleotide-sugar biosynthesis. Proteins placed by automatic annotation (unreviewed entries).

Sub-pathway: GDP-L-fucose from GDP-alpha-D-mannose
Step 2 of 2: GDP-L-fucose synthase (EC 1.1.1.271). Genes: fcl (CDV28_10454, A0A521G417)
  GDP-beta-L-fucose + NADP(+) = GDP-4-dehydro-alpha-D-rhamnose + NADPH + H(+) [RHEA:18885]
